L-valine biosynthesis in Cytobacillus oceanisediminis

Class: Amino-acid biosynthesis. Proteins placed by automatic annotation (unreviewed entries).

Sub-pathway: L-valine from pyruvate
Step 1 of 4: acetolactate synthase (EC 2.2.1.6). Genes: IQ19_03429 (A0A2V2ZIB8), IQ19_03430 (A0A562JPE2)
  2 pyruvate + H(+) = (2S)-2-acetolactate + CO2 [RHEA:25249]
Step 2 of 4: ketol-acid reductoisomerase (NADP(+)) (EC 1.1.1.86); ketol-acid reductoisomerase [NAD(P)(+)] (EC 1.1.1.383). Genes: ilvC (IQ19_05115, A0A562J6X9), ilvC (IQ19_03428, A0A562JP80)
  (2R)-2,3-dihydroxy-3-methylbutanoate + NADP(+) = (2S)-2-acetolactate + NADPH + H(+) [RHEA:22068]
  (2R,3R)-2,3-dihydroxy-3-methylpentanoate + NADP(+) = (S)-2-ethyl-2-hydroxy-3-oxobutanoate + NADPH + H(+) [RHEA:13493]
Step 3 of 4: dihydroxy-acid dehydratase (EC 4.2.1.9). Genes: ilvD (IQ19_01654, A0A562K1X2)
  (2R,3R)-2,3-dihydroxy-3-methylpentanoate = (S)-3-methyl-2-oxopentanoate + H2O [RHEA:27694]
  (2R)-2,3-dihydroxy-3-methylbutanoate = 3-methyl-2-oxobutanoate + H2O [RHEA:24809]
Step 4 of 4: branched-chain-amino-acid transaminase (EC 2.6.1.42). Genes: ilvE (IQ19_03433, A0A562JNU0)
  L-isoleucine + 2-oxoglutarate = (S)-3-methyl-2-oxopentanoate + L-glutamate [RHEA:24801]
  L-leucine + 2-oxoglutarate = 4-methyl-2-oxopentanoate + L-glutamate [RHEA:18321]
  L-valine + 2-oxoglutarate = 3-methyl-2-oxobutanoate + L-glutamate [RHEA:24813]
Step 4 of 4: branched-chain-amino-acid transaminase (EC 2.6.1.42). Genes: IQ19_02586 (A0A562JUF4)
  L-valine + 2-oxoglutarate = 3-methyl-2-oxobutanoate + L-glutamate [RHEA:24813]
  L-isoleucine + 2-oxoglutarate = (S)-3-methyl-2-oxopentanoate + L-glutamate [RHEA:24801]
  L-leucine + 2-oxoglutarate = 4-methyl-2-oxopentanoate + L-glutamate [RHEA:18321]
